# Proteoglycans in cancer - Colobus angolensis palliatus (Angola colobus)
KEGG pathway cang05205
Organism: Colobus angolensis palliatus (Angola colobus) (Eukaryotes > Animals > Mammals > Primates)
The steps and any description are KEGG's general ones. This genome's genes are matched to them by orthology.
Class: Human Diseases > Cancer: overview

Interactions and regulation (reference wiring, genes placed by orthology):
Key: -> activation, -| inhibition, => induced expression, =| repressed expression, --- binding, -+- dissociation, ..> indirect effect, -/- lost interaction, ... state change.
HPSE/105502338 [HPSE2] ... SDC1
SDC1 -> MAPK3/MAPK1 (phosphorylation, indirect effect)
MAPK3/MAPK1 => MMP9; PLAU; PLAUR (indirect effect)
MMP9 -| SDC1
ERBB2 -> GRB2
ERBB2 --- CD44
CD44 -> VAV2/VAV3/VAV1
CD44 --- Hyaluronic acid
VAV2/VAV3/VAV1 -> RAC1/105514391 [RAC1]
GRB2 -> HRAS group (HRAS, KRAS, NRAS, RRAS, RRAS2, MRAS, 105504520 [NRAS]) (indirect effect)
HRAS group -> BRAF/RAF1/ARAF
BRAF/RAF1/ARAF -> MAP2K1/MAP2K2 (phosphorylation)
MAP2K1/MAP2K2 -> MAPK3/MAPK1 (phosphorylation)
SRC -> CTTN/HCLS1 (phosphorylation)
COL1A2/COL1A1 -> ITGA2/ITGB1
VTN -> ITGAV/ITGB3
VTN --- Heparan sulfate
Heparan sulfate --- ITGA2/ITGB1
SDC1 -> ITGAV/ITGB3
CD44 --- CDC42; IQGAP1
IQGAP1 -> MAPK3/MAPK1
MAPK3/MAPK1 phosphorylates ELK1 and ESR1
ESR1 => CCND1
ELK1 => CCND1
CDC42 -> PAK1
PAK1 --- FLNA; TIAM1
TIAM1 -> RAC1/105514391 [RAC1]
RAC1/105514391 [RAC1] ..> PAK1
the complex of CDC42 + IQGAP1 --- ACTB/ACTG1/105527739 [ACTB_G1]
FN1 --- Heparan sulfate
FN1 -> ITGAV/ITGB5
Binding domain for HGF in heparin/heparan sulfate --- HGF
HGF -> MET
MET -> GAB1; GRB2
BRAF/RAF1/ARAF -> MAPK3/MAPK1 (phosphorylation, indirect effect)
GAB1 -> PIK3CD group (PIK3CD, PIK3CB, PIK3CA, PIK3R2, PIK3R3, PIK3R1)
PIK3CD group -> AKT1/AKT2/AKT3 (phosphorylation, indirect effect)
CD44 -> TIAM1; ARHGEF1; ARHGEF12
ARHGEF12 -> RHOC/RHOA
RHOC/RHOA -> PLCE1
PLCE1 ..> ITPR1/ITPR2/ITPR3
ITPR1/ITPR2/ITPR3 -> CAMK2G group (CAMK2G, CAMK2A, CAMK2B, CAMK2D) (indirect effect)
CAMK2G group phosphorylates FLNA
ARHGEF1 --- RHOC/RHOA
RHOC/RHOA --- ROCK1/ROCK2
ROCK1/ROCK2 ..> ANK1/ANK2/ANK3
ROCK1/ROCK2 -> GAB1; SLC9A1; PPP1CC group (PPP1CC, PPP1CA, PPP1CB, PPP1R12A, PPP1R12B, PPP1R12C) (phosphorylation)
ANK1/ANK2/ANK3 --- TIAM1
FN1 -> ITGA5/ITGB1; SDC2
SDC2 -> EZR; RDX; MSN
EZR -> ACTB/ACTG1/105527739 [ACTB_G1]
MSN -> ACTB/ACTG1/105527739 [ACTB_G1]
RDX -> ACTB/ACTG1/105527739 [ACTB_G1]
SDC1 -> WNT1
WNT1 -> FZD2 group (FZD2, FZD3, FZD4, FZD5, FZD8, FZD6, FZD7, FZD1, FZD9, FZD10)
FZD2 group -> CTNNB1 (indirect effect)
CD44 --- ANK1/ANK2/ANK3
ANK1/ANK2/ANK3 -> ITPR1/ITPR2/ITPR3
CD44 --- NANOG; TWIST1
NANOG --- the complex of DDX5 + DROSHA; STAT3
FN1 --- Binding domain for FGF2 in heparin/heparan sulfate
FN1 -> SDC4
Binding domain for FGF2 in heparin/heparan sulfate --- FGF2
FGF2 -> FGFR1
FGFR1 -> FRS2; PLCG1/PLCG2
PLCG1/PLCG2 -> PRKCA/PRKCB/PRKCG (indirect effect)
FRS2 -> the complex of GRB2 + PTPN11 (indirect effect)
the complex of GRB2 + PTPN11 -> SOS1/SOS2
SOS1/SOS2 -> HRAS group
HRAS group -> MAPK3/MAPK1 (phosphorylation, indirect effect)
ITGA5/ITGB1 -> SRC
SRC -> PTK2
SDC4 -> PRKCA; NUDT16L1; PXN; PTK2
the complex of EGFR + CAV1/CAV3 ..> 105500574 [CD63]/105500577 [CD63]
Binding domain for FGF2 in heparin/heparan sulfate --- HBEGF
FGFR1 -> MAPK3/MAPK1 (phosphorylation, indirect effect)
HBEGF -> EGFR
EGFR -> MAPK3/MAPK1 (phosphorylation, indirect effect)
GPC1 -> HBEGF; FGF2
DCN --- IGF1; EGFR; the complex of 105524473 [TLR2] + TLR4; ERBB2/ERBB3/ERBB4; MET
DCN -| TGFB1
IGF1 --- IGF1R
IGF1R -> PIK3CD group (phosphorylation)
PIK3CD group -> PDPK1 (indirect effect)
AKT1/AKT2/AKT3 -> MTOR (indirect effect)
MTOR -> RPS6KB2/RPS6KB1 (phosphorylation)
RPS6KB2/RPS6KB1 -> the complex of EIF4B + 105503463 [RP-S6e]/105515431 [RP-S6e]
PDPK1 -> RPS6KB2/RPS6KB1 (indirect effect)
EGFR -> CASP3; MAPK3/MAPK1 (indirect effect)
MAPK3/MAPK1 => CDKN1A (indirect effect)
ERBB2/ERBB3/ERBB4 -| CTNNB1; MYC; HIF1A (indirect effect)
MYC => TFAP4
TFAP4 -| CDKN1A
CTNNB1 => VEGFA
HIF1A => VEGFA
the complex of 105524473 [TLR2] + TLR4 => PDCD4; TNF; IL12B (indirect effect)
MET --- CBL
CBL -| MYC; CTNNB1; HIF1A (indirect effect)
CBL => TIMP3; THBS1 (indirect effect)
THBS1 -| MMP9
MMP9 -| VEGFA
VEGFA -| KDR
TIMP3 -| MMP9
Heparan sulfate --- WNT1 group (WNT1, WNT2B, WNT2, WNT3, WNT3A, WNT4, WNT5B, WNT5A, WNT6, WNT7B, WNT7A, WNT8A, WNT8B, WNT9B, WNT10A, WNT10B, WNT11, WNT16)
WNT1 group -> FZD2 group
GPC3 -> IGF2; WNT1 group
IGF2 -> IGF1R
IGF1R -> MAPK3/MAPK1 (phosphorylation, indirect effect)
SHH/IHH --- Heparan sulfate
SHH/IHH -> GPC3
SHH/IHH -+- PTCH1
PTCH1 --- SMO
LUM -> FASLG
LUM -| MDM2; TGFB2
FASLG -> FAS
TGFB2 -> SMAD2 (phosphorylation, indirect effect)
MDM2 -| TP53
HSPG2 -> ITGA2/ITGB1; VEGFA
HSPG2 ... HSPG2
ITGA2/ITGB1 -> PTPN6; PRKACG/PRKACA/PRKACB
PTPN6 -| KDR (dephosphorylation)
PRKACG/PRKACA/PRKACB -> PTK2 (phosphorylation)
PTK2 -> MAPK11 group (MAPK11, MAPK12, MAPK14, MAPK13)
MAPK11 group -> HSPB2 (phosphorylation)
VEGFA -> KDR
Heparan sulfate --- VEGFA

Genes:
WNT2B (105505351): protein Wnt-2b isoform X1 [K00182]
WNT2 (105508518): protein Wnt-2 [K00182]
WNT3 (105520280): proto-oncogene Wnt-3 [K00312]
WNT3A (105524998): protein Wnt-3a [K00312]
WNT4 (105505976): protein Wnt-4 [K00408]
WNT5B (105503903): protein Wnt-5b isoform X1 [K00444]
WNT5A (105515434): protein Wnt-5a isoform X1 [K00444]
WNT6 (105504714): protein Wnt-6 [K00445]
WNT7B (105506562): protein Wnt-7b [K00572]
WNT7A (105517901): protein Wnt-7a [K00572]
WNT8A (105506967): protein Wnt-8a [K00714]
WNT8B (105507141): protein Wnt-8b [K00714]
PIK3CD (105507333): phosphatidylinositol 4,5-bisphosphate 3-kinase catalytic subunit delta isoform [K00922; EC 2.7.1.153]
PIK3CB (105523405): phosphatidylinositol 4,5-bisphosphate 3-kinase catalytic subunit beta isoform [K00922; EC 2.7.1.153]
PIK3CA (105523708): phosphatidylinositol 4,5-bisphosphate 3-kinase catalytic subunit alpha isoform [K00922; EC 2.7.1.153]
WNT9B (105520282): protein Wnt-9b [K01064]
PLCG1 (105502491): 1-phosphatidylinositol 4,5-bisphosphate phosphodiesterase gamma-1 isoform X1 [K01116; EC 3.1.4.11]
PLAU (105502030): urokinase-type plasminogen activator isoform X1 [K01348; EC 3.4.21.73]
WNT10A (105504785): protein Wnt-10a [K01357]
WNT10B (105507641): protein Wnt-10b [K01357]
CTSL (105514486): cathepsin L1 isoform X1 [K01365; EC 3.4.22.15]
WNT11 (105511852): protein Wnt-11 [K01384]
MMP9 (105502407): matrix metalloproteinase-9 [K01403; EC 3.4.24.35]
WNT16 (105508531): protein Wnt-16 [K01558]
CTNNB1 (105518088): catenin beta-1 isoform X1 [K02105]
CASP3 (105524344): caspase-3 [K02187; EC 3.4.22.56]
FZD2 (105510410): frizzled-2 [K02235]
FZD3 (105513645): frizzled-3 [K02329]
FZD4 (105509307): frizzled-4 [K02354]
FZD5 (105517355): frizzled-5 [K02375]
FZD8 (105521864): frizzled-8 [K02375]
FZD6 (105503962): frizzled-6 isoform X1 [K02376]
FZD7 (105517398): frizzled-7 [K02432]
FZD1 (105521875): frizzled-1 [K02432]
PIK3R2 (105500411): phosphatidylinositol 3-kinase regulatory subunit beta [K02649]
PIK3R3 (105515019): phosphatidylinositol 3-kinase regulatory subunit gamma isoform X1 [K02649]
PIK3R1 (105524169): phosphatidylinositol 3-kinase regulatory subunit alpha isoform X1 [K02649]
PRKCA (105503488): protein kinase C alpha type [K02677; EC 2.7.11.13]
HRAS (105503192): GTPase HRas isoform X1 [K02833]
FZD9 (105503772): frizzled-9 [K02842]
FZD10 (105525538): frizzled-10 [K02842]
105503463: 40S ribosomal protein S6 [K02991]
105515431: 40S ribosomal protein S6-like [K02991]
SOS1 (105507449): son of sevenless homolog 1 [K03099]
SOS2 (105522392): son of sevenless homolog 2 isoform X1 [K03099]
TNF (105513728): tumor necrosis factor [K03156]
WNT1 (105507640): proto-oncogene Wnt-1 [K03209]
EIF4B (105503584): eukaryotic translation initiation factor 4B isoform X1 [K03258]
DROSHA (105519246): LOW QUALITY PROTEIN: ribonuclease 3 [K03685; EC 3.1.26.3]
PLAUR (105526937): urokinase plasminogen activator surface receptor isoform X1 [K03985]
PRKACG (105516624): cAMP-dependent protein kinase catalytic subunit gamma [K04345; EC 2.7.11.11]
PRKACA (105519745): cAMP-dependent protein kinase catalytic subunit alpha isoform X1 [K04345; EC 2.7.11.11]
PRKACB (105521806): cAMP-dependent protein kinase catalytic subunit beta isoform X1 [K04345; EC 2.7.11.11]
EGFR (105500265): epidermal growth factor receptor [K04361; EC 2.7.10.1]
FGFR1 (105525157): LOW QUALITY PROTEIN: fibroblast growth factor receptor 1 [K04362; EC 2.7.10.1]
GRB2 (105513930): growth factor receptor-bound protein 2 [K04364]
BRAF (105511179): serine/threonine-protein kinase B-raf [K04365; EC 2.7.11.1]
RAF1 (105519101): RAF proto-oncogene serine/threonine-protein kinase isoform X1 [K04366; EC 2.7.11.1]
MAP2K1 (105510526): dual specificity mitogen-activated protein kinase kinase 1 [K04368; EC 2.7.12.2]
MAP2K2 (105512832): dual specificity mitogen-activated protein kinase kinase 2 [K04369; EC 2.7.12.2]
MAPK3 (105505634): mitogen-activated protein kinase 3 isoform X1 [K04371; EC 2.7.11.24]
MAPK1 (105515489): mitogen-activated protein kinase 1 [K04371; EC 2.7.11.24]
ELK1 (105509476): ETS domain-containing protein Elk-1 isoform X1 [K04375]
MYC (105509076): myc proto-oncogene protein [K04377]
FASLG (105526354): tumor necrosis factor ligand superfamily member 6 isoform X1 [K04389]
FAS (105515921): tumor necrosis factor receptor superfamily member 6 isoform X1 [K04390]
RAC1 (105506322): ras-related C3 botulinum toxin substrate 1 [K04392]
105514391: ras-related C3 botulinum toxin substrate 1-like [K04392]
CDC42 (105505977): cell division control protein 42 homolog isoform X1 [K04393]
PAK1 (105509629): serine/threonine-protein kinase PAK 1 isoform X1 [K04409; EC 2.7.11.1]
FLNA (105521639): filamin-A isoform X1 [K04437]
MAPK11 (105511987): mitogen-activated protein kinase 11 [K04441; EC 2.7.11.24]
MAPK12 (105512012): mitogen-activated protein kinase 12 [K04441; EC 2.7.11.24]
MAPK14 (105514175): mitogen-activated protein kinase 14 isoform X1 [K04441; EC 2.7.11.24]
MAPK13 (105514260): mitogen-activated protein kinase 13 [K04441; EC 2.7.11.24]
TP53 (105523626): cellular tumor antigen p53 isoform X1 [K04451]
AKT1 (105518411): RAC-alpha serine/threonine-protein kinase isoform X1 [K04456; EC 2.7.11.1]
AKT2 (105519178): RAC-beta serine/threonine-protein kinase [K04456; EC 2.7.11.1]
AKT3 (105521497): RAC-gamma serine/threonine-protein kinase isoform X1 [K04456; EC 2.7.11.1]
SMAD2 (105517011): mothers against decapentaplegic homolog 2 isoform X1 [K04500]
CCND1 (105512055): G1/S-specific cyclin-D1 isoform X1 [K04503]
RHOC (105505346): rho-related GTP-binding protein RhoC isoform X1 [K04513]
RHOA (105509706): transforming protein RhoA isoform X1 [K04513]
ROCK1 (105523045): rho-associated protein kinase 1 [K04514; EC 2.7.11.39]
CAMK2G (105502029): calcium/calmodulin-dependent protein kinase type II subunit gamma [K04515; EC 2.7.11.17]
CAMK2A (105504229): calcium/calmodulin-dependent protein kinase type II subunit alpha isoform X1 [K04515; EC 2.7.11.17]
CAMK2B (105515058): calcium/calmodulin-dependent protein kinase type II subunit beta [K04515; EC 2.7.11.17]
CAMK2D (105516259): calcium/calmodulin-dependent protein kinase type II subunit delta isoform X1 [K04515; EC 2.7.11.17]
DCN (105505716): decorin [K04660]
RPS6KB2 (105512091): ribosomal protein S6 kinase beta-2 [K04688; EC 2.7.11.1]
RPS6KB1 (105520079): ribosomal protein S6 kinase beta-1 isoform X1 [K04688; EC 2.7.11.1]
STAT3 (105503009): signal transducer and activator of transcription 3 [K04692]
CBL (105501218): E3 ubiquitin-protein ligase CBL [K04707; EC 2.3.2.27]
ITPR1 (105508383): inositol 1,4,5-trisphosphate receptor type 1 [K04958]
ITPR2 (105515211): inositol 1,4,5-trisphosphate receptor type 2 [K04959]
ITPR3 (105514217): inositol 1,4,5-trisphosphate receptor type 3 [K04960]
ERBB2 (105503119): receptor tyrosine-protein kinase erbB-2 isoform X1 [K05083; EC 2.7.10.1]
ERBB3 (105500614): receptor tyrosine-protein kinase erbB-3 [K05084; EC 2.7.10.1]
ERBB4 (105504791): receptor tyrosine-protein kinase erbB-4 [K05085; EC 2.7.10.1]
IGF1R (105523056): insulin-like growth factor 1 receptor [K05087; EC 2.7.10.1]
KDR (105525909): vascular endothelial growth factor receptor 2 [K05098; EC 2.7.10.1]
MET (105508514): hepatocyte growth factor receptor [K05099; EC 2.7.10.1]
IL12B (105515783): interleukin-12 subunit beta [K05425]
VEGFA (105524898): vascular endothelial growth factor A isoform X1 [K05448]
IGF1 (105506748): insulin-like growth factor I isoform X1 [K05459]
HGF (105501675): hepatocyte growth factor isoform X1 [K05460]
ACTB (105523205): actin beta/gamma 1 [K05692]
ACTG1 (105524675): actin beta/gamma 1 [K05692]
105527739: actin beta/gamma 1 [K05692]
PTPN6 (105519073): tyrosine-protein phosphatase non-receptor type 6 isoform X1 [K05697; EC 3.1.3.48]
SRC (105502517): proto-oncogene tyrosine-protein kinase Src [K05704; EC 2.7.10.2]
FN1 (105504788): fibronectin [K05717]
ITGB1 (105521847): integrin beta-1 [K05719]
PTK2 (105509031): focal adhesion kinase 1 [K05725; EC 2.7.10.2]
VAV2 (105504134): guanine nucleotide exchange factor VAV [K05730]
VAV3 (105506919): guanine nucleotide exchange factor VAV [K05730]
VAV1 (105512960): guanine nucleotide exchange factor VAV [K05730]
TIAM1 (105520967): T-lymphoma invasion and metastasis-inducing protein 1 [K05731]
SLC9A1 (105521356): sodium/hydrogen exchanger 1 [K05742]
PXN (105516369): paxillin isoform X1 [K05760]
RDX (105500992): radixin [K05762]
MSN (105526107): moesin [K05763]
PLCG2 (105511970): 1-phosphatidylinositol 4,5-bisphosphate phosphodiesterase gamma-2 [K05859; EC 3.1.4.11]
PLCE1 (105506234): 1-phosphatidylinositol 4,5-bisphosphate phosphodiesterase epsilon-1 isoform X1 [K05860; EC 3.1.4.11]
CTTN (105503260): src substrate cortactin [K06106]
HCLS1 (105518044): hematopoietic lineage cell-specific protein [K06106]
PTCH1 (105501521): patched 1 [K06225]
SMO (105510047): smoothened [K06226]
COL1A2 (105521049): collagen alpha-2(I) chain isoform X1 [K06236]
COL1A1 (105524613): collagen alpha-1(I) chain [K06236]
VTN (105510824): vitronectin [K06251]
HSPG2 (105506045): basement membrane-specific heparan sulfate proteoglycan core protein [K06255]
CD44 (105510793): CD44 antigen isoform X1 [K06256]
SDC1 (105518472): syndecan-1 [K06257]
PPP1CC (105507823): serine/threonine-protein phosphatase PP1-gamma catalytic subunit [K06269; EC 3.1.3.16]
PPP1CA (105512325): LOW QUALITY PROTEIN: serine/threonine-protein phosphatase PP1-alpha catalytic subunit [K06269; EC 3.1.3.16]
PPP1CB (105521930): serine/threonine-protein phosphatase PP1-beta catalytic subunit [K06269; EC 3.1.3.16]
PPP1R12A (105515197): protein phosphatase 1 regulatory subunit 12A [K06270]
PDPK1 (105501470): LOW QUALITY PROTEIN: 3-phosphoinositide-dependent protein kinase 1 [K06276; EC 2.7.11.1]
CAV1 (105508509): caveolin-1 isoform X1 [K06278]
ITGA2 (105509855): integrin alpha-2 isoform X1 [K06481]
ITGA5 (105503537): integrin alpha-5 [K06484]
ITGAV (105507806): integrin alpha-V isoform X1 [K06487]
ITGB3 (105526547): integrin beta-3 [K06493]
105500574: CD63 antigen isoform X1 [K06497]
105500577: CD63 antigen isoform X1 [K06497]
ITGB5 (105517981): integrin beta-5 [K06588]
CDKN1A (105514162): cyclin-dependent kinase inhibitor 1 isoform X1 [K06625]
MDM2 (105502659): E3 ubiquitin-protein ligase Mdm2 isoform X1 [K06643; EC 2.3.2.27]
MTOR (105507357): serine/threonine-protein kinase mTOR [K07203; EC 2.7.11.1]
PTPN11 (105502317): tyrosine-protein phosphatase non-receptor type 11 [K07293; EC 3.1.3.48]
ARHGEF12 (105501223): rho guanine nucleotide exchange factor 12 [K07532]
KRAS (105515217): GTPase KRas isoform X1 [K07827]
105504520: GTPase NRas [K07828]
NRAS (105505387): GTPase NRas [K07828]
RRAS (105514862): ras-related protein R-Ras [K07829]
RRAS2 (105520521): ras-related protein R-Ras2 [K07830]
MRAS (105523340): ras-related protein M-Ras isoform X1 [K07831]
HPSE (105511628): heparanase [K07964; EC 3.2.1.166]
105502338: inactive heparanase-2 [K07965; EC 3.2.1.-]
EZR (105519427): ezrin [K08007]
GPC1 (105502894): glypican 1 [K08107]
GPC3 (105503699): glypican 3 [K08109]
LUM (105505701): lumican [K08122]
HIF1A (105526053): hypoxia-inducible factor 1 alpha [K08268]
HBEGF (105507010): proheparin-binding EGF-like growth factor [K08523]
ESR1 (105513022): estrogen receptor isoform X1 [K08550]
ARAF (105509473): serine/threonine-protein kinase A-Raf [K08845; EC 2.7.11.1]
TWIST1 (105513352): twist [K09069]
TFAP4 (105525686): transcription factor AP-4 [K09108]
ANK2 (105516256): ankyrin-2 [K09255]
ANK3 (105519925): ankyrin-3 [K09259]
HOXD10 (105513164): homrobox protein Hox-D10 [K09295]
HSPB2 (105501016): heat shock protein beta-2 [K09543]
GAB1 (105522620): GRB2-associated-binding protein 1 isoform X1 [K09593]
105524473: toll-like receptor 2 [K10159]
TLR4 (105517525): toll-like receptor 4 isoform X1 [K10160]
NANOG (105519320): homeobox protein Nanog [K10164]
ANK1 (105525132): ankyrin-1 [K10380]
SHH (105511473): sonic hedgehog protein [K11988]
IHH (105504710): indian hedgehog protein [K11989]
PPP1R12B (105504342): protein phosphatase 1 regulatory subunit 12B [K12329]
ARHGEF1 (105507862): rho guanine nucleotide exchange factor 1 [K12330]
FRS2 (105502671): fibroblast growth factor receptor substrate 2 [K12461]
DDX5 (105517559): probable ATP-dependent RNA helicase DDX5 isoform X3 [K12823; EC 5.6.2.7]
CAV3 (105525600): caveolin-3 [K12959]
TGFB1 (105507882): transforming growth factor beta-1 [K13375]
TGFB2 (105502787): transforming growth factor beta-2 isoform X1 [K13376]
IGF2 (105503231): insulin-like growth factor II [K13769]
SDC2 (105508190): syndecan-2 isoform X1 [K16336]
SDC4 (105502442): syndecan 4 [K16338]
IQGAP1 (105515577): Ras GTPase-activating-like protein IQGAP1 [K16848]
THBS1 (105504981): thrombospondin-1 [K16857]
PDCD4 (105501804): programmed cell death protein 4 [K16865]
TIMP3 (105523254): metalloproteinase inhibitor 3 isoform X1 [K16866]
NUDT16L1 (105525689): NUDT16-like protein 1 [K16867]
ROCK2 (105525318): rho-associated protein kinase 2 isoform X1 [K17388; EC 2.7.11.39]
PPP1R12C (105504872): protein phosphatase 1 regulatory subunit 12C [K17457]
FGF2 (105516422): fibroblast growth factor 2 [K18497]
PRKCB (105523456): protein kinase C beta type [K19662; EC 2.7.11.13]
PRKCG (105524211): protein kinase C gamma type isoform X1 [K19663; EC 2.7.11.13]
